One subsystem of EMBL GEMs Hydrogenophaga pseudoflava NBRC 102511, a genome-scale metabolic model of Hydrogenophaga pseudoflava NBRC 102511: 7 reactions and 8 genes.
The model file names no subsystems; reactions are grouped by the subsystem or pathway that their identifiers have in BiGG, VMH, KEGG or MetaCyc, so a group may be only a fragment of its pathway.

- 3-(4-Hydroxyphenyl)pyruvate + O2 → CO2 + Homogentisate in the cytosol. 4 Hydroxyphenylpyruvateoxygen oxidoreductase (EC 1.13.11.27), encoded by WP_066155379.1.
- O2 + Homogentisate → H+ + 4 Maleylacetoacetate in the cytosol. Homogentisateoxygen 1 2 oxidoreductase  decyclizing (EC 1.13.11.5), no gene assigned.
- 4 Maleylacetoacetate → 4 Fumarylacetoacetate in the cytosol. Maleylacetoacetate isomerase (EC 5.2.1.2), encoded by WP_066151446.1 or WP_066158691.1.
- H2O + 4 Fumarylacetoacetate → Acetoacetate + Fumarate + H+ in the cytosol. Fumarylacetoacetase (EC 3.7.1.2), encoded by WP_066152233.1.
- 5-Carboxymethyl-2-hydroxymuconate → 5-Carboxy-2-oxohept-3-enedioate in the cytosol. 5 carboxymethyl 2 hydroxymuconate delta isomerase (EC 5.3.3.10), no gene assigned.
- 2-Hydroxyhepta-2-4-dienedioate ⇌ 2-Oxohept-3-ene-1,7-dioate in the cytosol. 2-hydroxyhepta-2,4-diene-1,7-dioate isomerase, encoded by WP_066150274.1 or WP_066159999.1 or WP_066160002.1.
- H2O + 2-Oxohept-3-ene-1,7-dioate → 2,4-Dihydroxyhept-2-enedioate in the cytosol. 2-oxo-hept-3-ene-1,7-dioate hydratase (EC 4.2.1.-), encoded by WP_066160015.1.

Subsystem: Tyrosine metabolism